Cysteine and methionine metabolism - Rhizobium binxianense
KEGG pathway rbin00270
Organism: Rhizobium binxianense (Prokaryotes > Bacteria > Alphaproteobacteria > Rhizobium)
Derived from the reference map by orthology, which does not show that the pathway is active here.
Class: Metabolism > Amino acid metabolism

[Cysteine biosynthesis, serine => cysteine (module M00021, complete in this genome)]
1) L-Serine <=> O-Acetyl-L-serine. L-Serine + Acetyl-CoA <=> O-Acetyl-L-serine + CoA (R00586, EC 2.3.1.30). Catalysed by serine O-acetyltransferase: cysE (PO860_08200), cysE (PO860_17510).
2) O-Acetyl-L-serine + Hydrogen sulfide => L-Cysteine. O-Acetyl-L-serine + Hydrogen sulfide <=> L-Cysteine + Acetate (R00897, EC 2.5.1.47). Catalysed by cysteine synthase: PO860_07195, cysK (PO860_22060).

[Methionine biosynthesis, aspartate => homoserine => methionine (module M00017, partly present)]
1) L-Aspartate => 4-Phospho-L-aspartate. ATP + L-Aspartate <=> ADP + 4-Phospho-L-aspartate (R00480, EC 2.7.2.4). Catalysed by aspartate kinase: PO860_18315.
2) 4-Phospho-L-aspartate => L-Aspartate 4-semialdehyde. L-Aspartate 4-semialdehyde + Orthophosphate + NADP+ <=> 4-Phospho-L-aspartate + NADPH + H+ (R02291, EC 1.2.1.11). Catalysed by aspartate-semialdehyde dehydrogenase: PO860_20135.
3) L-Aspartate 4-semialdehyde <=> L-Homoserine. L-Homoserine + NAD+ <=> L-Aspartate 4-semialdehyde + NADH + H+ (R01773, EC 1.1.1.3). Catalysed by homoserine dehydrogenase: PO860_07755. Alternatively: L-Homoserine + NADP+ <=> L-Aspartate 4-semialdehyde + NADPH + H+ (R01775, EC 1.1.1.3). Catalysed by homoserine dehydrogenase: PO860_07755.
4) L-Homoserine <=> O-Succinyl-L-homoserine. Succinyl-CoA + L-Homoserine <=> CoA + O-Succinyl-L-homoserine (R01777, EC 2.3.1.46). Catalysed by homoserine O-succinyltransferase/O-acetyltransferase: metA (PO860_19640).
5) O-Succinyl-L-homoserine => L-Cystathionine. Reaction R03260. No gene is listed for this step.
6) From the product of step 3: L-Homoserine => O-Phospho-L-homoserine. Reaction R01771. No gene is listed for this step.
7) O-Phospho-L-homoserine => L-Cystathionine. Reaction R13363. No gene is listed for this step.
8) L-Cystathionine => L-Homocysteine. L-Cystathionine + H2O <=> L-Homocysteine + Ammonia + Pyruvate (R01286, EC 4.4.1.13). Catalysed by cysteine-S-conjugate beta-lyase: PO860_08180.
9) L-Homocysteine => L-Methionine. 5-Methyltetrahydrofolate + L-Homocysteine <=> Tetrahydrofolate + L-Methionine (R00946, EC 2.1.1.13). Catalysed by 5-methyltetrahydrofolate--homocysteine methyltransferase: metH (PO860_13750).

[Methionine degradation (module M00035, partly present)]
1) L-Methionine => S-Adenosyl-L-methionine. Orthophosphate + Diphosphate + S-Adenosyl-L-methionine <=> ATP + L-Methionine + H2O (R00177, EC 2.5.1.6). Catalysed by S-adenosylmethionine synthetase: metK (PO860_00070).
2) S-Adenosyl-L-methionine => S-Adenosyl-L-homocysteine. Reaction R04858. No gene is listed for this step.
3) S-Adenosyl-L-homocysteine => L-Homocysteine. S-Adenosyl-L-homocysteine + H2O <=> Adenosine + L-Homocysteine (R00192, EC 3.13.2.1). Catalysed by adenosylhomocysteinase: PO860_02290, ahcY (PO860_20425).
4) L-Serine + L-Homocysteine => L-Cystathionine. Reaction R01290. No gene is listed for this step.

[Further reactions]
  5'-Methylthioadenosine => 5-Methylthio-D-ribose. 5'-Methylthioadenosine + H2O <=> Adenine + 5-Methylthio-D-ribose (R01401, EC 3.2.2.9). Catalysed by adenosylhomocysteine nucleosidase: PO860_21880.
  5'-Methylthioadenosine => S-Methyl-5-thio-D-ribose 1-phosphate. 5'-Methylthioadenosine + Orthophosphate <=> Adenine + S-Methyl-5-thio-D-ribose 1-phosphate (R01402, EC 2.4.2.28). Catalysed by purine-nucleoside/S-methyl-5'-thioadenosine phosphorylase / adenosine deaminase: pgeF (PO860_14340).
  S-Adenosyl-L-homocysteine => S-Ribosyl-L-homocysteine. S-Adenosyl-L-homocysteine + H2O <=> S-Ribosyl-L-homocysteine + Adenine (R00194, EC 3.2.2.9). Catalysed by adenosylhomocysteine nucleosidase: PO860_21880.
  Methanethiol => L-Methionine. O-Acetyl-L-homoserine + Methanethiol <=> L-Methionine + Acetate (R00651, EC 2.5.1.49). Catalysed by O-acetylhomoserine (thiol)-lyase: PO860_06100.
  S-Adenosyl-L-methionine => N-Acyl-L-homoserine lactone + 5'-Methylthioadenosine. Acyl-[acyl-carrier protein] + S-Adenosyl-L-methionine <=> Acyl-carrier protein + 5'-Methylthioadenosine + N-Acyl-L-homoserine lactone (R08940, EC 2.3.1.184). Catalysed by acyl homoserine lactone synthase: PO860_13840.
  L-Homoserine => O-Acetyl-L-homoserine. Acetyl-CoA + L-Homoserine <=> CoA + O-Acetyl-L-homoserine (R01776, EC 2.3.1.31). Catalysed by homoserine O-succinyltransferase/O-acetyltransferase: metA.
  O-Acetyl-L-homoserine => L-Homocysteine. O-Acetyl-L-homoserine + Hydrogen sulfide <=> L-Homocysteine + Acetate (R01287, EC 2.5.1.49). Catalysed by O-acetylhomoserine (thiol)-lyase: PO860_06100.
  O-Acetyl-L-homoserine => L-Homocysteine. O-Acetyl-L-homoserine + Thiosulfate + Thioredoxin + H+ <=> L-Homocysteine + Sulfite + Thioredoxin disulfide + Acetate (R02026). Catalysed by O-acetylhomoserine (thiol)-lyase: PO860_06100.
  2-Oxobutanoate <=> (S)-2-Aminobutanoate. (S)-2-Aminobutanoate + 2-Oxoglutarate <=> 2-Oxobutanoate + L-Glutamate (R10991, EC 2.6.1.42). Catalysed by branched-chain amino acid aminotransferase: PO860_04120, PO860_12540.
  (S)-2-Aminobutanoate => gamma-L-Glutamyl-L-2-aminobutyrate. ATP + L-Glutamate + (S)-2-Aminobutanoate <=> ADP + Orthophosphate + gamma-L-Glutamyl-L-2-aminobutyrate (R10993, EC 6.3.2.2). Catalysed by glutamate---cysteine ligase: PO860_02265.
  O-Succinyl-L-homoserine => L-Homocysteine. O-Succinyl-L-homoserine + Hydrogen sulfide <=> L-Homocysteine + Succinate (R01288, EC 2.5.1.-). Catalysed by O-succinylhomoserine sulfhydrylase: PO860_00900.
  L-Cysteine <=> Pyruvate. L-Cysteine + H2O <=> Hydrogen sulfide + Pyruvate + Ammonia (R00782, EC 4.4.1.13). Catalysed by cysteine-S-conjugate beta-lyase: PO860_08180.
  3-Sulfino-L-alanine => 3-Sulfinylpyruvate. 3-Sulfino-L-alanine + 2-Oxoglutarate <=> 3-Sulfinylpyruvate + L-Glutamate (R02619, EC 2.6.1.1). Catalysed by aspartate aminotransferase: PO860_14220.
  Mercaptopyruvate => Pyruvate. Mercaptopyruvate + Thioredoxin <=> Hydrogen sulfide + Pyruvate + Thioredoxin disulfide (R03105, EC 2.8.1.2). Catalysed by thiosulfate/3-mercaptopyruvate sulfurtransferase: sseA (PO860_07185).
  L-Cysteine <=> Mercaptopyruvate. L-Cysteine + 2-Oxoglutarate <=> Mercaptopyruvate + Glutamate (R00896, EC 2.6.1.1). Catalysed by aspartate aminotransferase: PO860_14220.
  L-Cysteate <=> 3-Sulfopyruvate. L-Cysteate + 2-Oxoglutarate <=> 3-Sulfopyruvate + L-Glutamate (R02433, EC 2.6.1.1). Catalysed by aspartate aminotransferase: PO860_14220.
  L-Cystine => Thiocysteine. L-Cystine + H2O <=> Pyruvate + Ammonia + Thiocysteine (R02408, EC 4.4.1.13). Catalysed by cysteine-S-conjugate beta-lyase: PO860_08180.
  L-Serine => Dehydroalanine. L-Serine <=> Dehydroalanine + H2O (R00590, EC 4.3.1.17). Catalysed by L-serine dehydratase: PO860_09510; L-serine/L-threonine ammonia-lyase: PO860_20095.
  O-Phospho-L-serine <=> 3-Phosphonooxypyruvate. O-Phospho-L-serine + 2-Oxoglutarate <=> 3-Phosphonooxypyruvate + L-Glutamate (R04173, EC 2.6.1.52). Catalysed by phosphoserine aminotransferase: PO860_16555.
  3-Phosphonooxypyruvate <=> 3-Phospho-D-glycerate. 3-Phospho-D-glycerate + NAD+ <=> 3-Phosphonooxypyruvate + NADH + H+ (R01513, EC 1.1.1.95). Catalysed by D-3-phosphoglycerate dehydrogenase / 2-oxoglutarate reductase: serA (PO860_16550).
  O-Phospho-L-serine => L-Cysteine. O-Phospho-L-serine + Hydrogen sulfide <=> L-Cysteine + Orthophosphate (R07274, EC 2.5.1.47). Catalysed by cysteine synthase: PO860_07195, cysK.
  (2R)-3-Sulfolactate <=> 3-Sulfopyruvate. (2R)-3-Sulfolactate + NAD+ <=> 3-Sulfopyruvate + NADH + H+ (R07136, EC 1.1.1.37). Catalysed by malate dehydrogenase: mdh (PO860_19040).

[Modules complete in this genome]
  Cysteine biosynthesis, serine => cysteine (M00021)
